Organism: Yoonia vestfoldensis. Proteins placed by automatic annotation (unreviewed entries).

Sub-pathway: IMP from hypoxanthine
Step 1 of 1: hypoxanthine phosphoribosyltransferase (EC 2.4.2.8). Genes: hpt (LOKVESSMR4R_01534, A0A1Y0EBP8)
  GMP + diphosphate = guanine + 5-phospho-alpha-D-ribose 1-diphosphate [RHEA:25424]
  IMP + diphosphate = hypoxanthine + 5-phospho-alpha-D-ribose 1-diphosphate [RHEA:17973]

Pathway: IMP biosynthesis via salvage pathway (purine metabolism) in Yoonia vestfoldensis.
